CTP biosynthesis via de novo pathway in Aquitalea magnusonii

Class: Pyrimidine metabolism. Proteins placed by automatic annotation (unreviewed entries).

Sub-pathway: UDP from UMP (UMPK route)
Step 1 of 1: UMP kinase (EC 2.7.4.22). Genes: pyrH (DLM_1974, A0A0F3KRX0)
  UMP + ATP = UDP + ADP [RHEA:24400]

Sub-pathway: CTP from UDP
Step 2 of 2: CTP synthase (glutamine hydrolyzing) (EC 6.3.4.2). Genes: DFR38_11713 (A0A318J8C3)
  UTP + L-glutamine + ATP + H2O = CTP + L-glutamate + ADP + phosphate + 2 H(+) [RHEA:26426]
Step 2 of 2: CTP synthase (glutamine hydrolyzing) (EC 6.3.4.2). Genes: pyrG (DFR38_12064, A0A318J3E9)
  UTP + L-glutamine + ATP + H2O = CTP + L-glutamate + ADP + phosphate + 2 H(+) [RHEA:26426]
  L-glutamine + H2O = L-glutamate + NH4(+) [RHEA:15889]
  UTP + NH4(+) + ATP = CTP + ADP + phosphate + 2 H(+) [RHEA:16597]
Step 2 of 2: CTP synthase (glutamine hydrolyzing) (EC 6.3.4.2). Genes: pyrG (DLM_2907, A0A0F3K8J0)
  UTP + L-glutamine + ATP + H2O = CTP + L-glutamate + ADP + phosphate + 2 H(+) [RHEA:26426]
  UTP + NH4(+) + ATP = CTP + ADP + phosphate + 2 H(+) [RHEA:16597]
  L-glutamine + H2O = L-glutamate + NH4(+) [RHEA:15889]

Not placed at a step:
Other members. Genes: pyrH (DFR38_10236, A0A318JPQ6)
